Gut microbiome atlas model msp_0791, a genome-scale metabolic model of unclassified Oscillibacter (metagenomic species pangenome msp_0791): subsystems with one or two reactions
The model file names no subsystems; reactions are grouped by the subsystem or pathway that their identifiers have in BiGG, VMH, KEGG or MetaCyc, so a group may be only a fragment of its pathway.

(aminomethyl)phosphonate degradation
- H2O + PPi -> 2 Phosphate + 2 H+ in the cytosol. Pyrophosphate phosphohydrolase (EC 3.6.1.1), no gene assigned.

nylon-6 oligomer degradation
- H2O + N-(6-Aminohexanoyl)-6-aminohexanoate <-> 2 Epsilcapramine in the cytosol. N-(6-Aminohexanoyl)-6-aminohexanoate amidohydrolase (EC 3.5.1.46), no gene assigned.

Taurine and hypotaurine metabolism
- Phosphate + Acetyl-CoA + H+ <-> CoA + Acetylphosphate in the cytosol. Acetyl-CoA:orthophosphate acetyltransferase (EC 2.3.1.8), no gene assigned.
- ADP + Acetylphosphate -> ATP + Acetate + H+ in the cytosol. ATP:acetate phosphotransferase (EC 2.7.2.1, 2.7.2.15), no gene assigned.

superoxide radicals degradation
- 2 O2- -> O2 + H2O2 in the cytosol. Superoxide:superoxide oxidoreductase (EC 1.15.1.1), no gene assigned.

D-Alanine metabolism
- L-Alanine <-> D-Alanine in the cytosol. L-Alanine racemase (EC 5.1.1.1), no gene assigned.
- ATP + 2 D-Alanine -> ADP + Phosphate + H+ + Ala-Ala in the cytosol. D-AlanineD-Alanine ligase (ADP-forming) (EC 6.3.2.4), no gene assigned.

Sulfur metabolism
- H2O + 3-phosphoadenylylsulfate -> Phosphate + H+ + APS in the cytosol. 3'-Phospho-5'-adenylyl sulfate 3'(2')-phosphohydrolase (EC 3.1.3.7), no gene assigned.

S-methyl-5-thio-alpha-D-ribose 1-phosphate degradation II
- MTTL + O-Acetyl-L-homoserine -> Acetate + L-Methionine + H+ in the cytosol. O-Acetyl-L-homoserine acetate-lyase (adding methanethiol) (EC 2.5.1.49, 4.2.99.10), no gene assigned.

Ubiquinone and other terpenoid-quinone biosynthesis
- 2-Oxoglutarate + L-Tyrosine <-> L-Glutamate + p-hydroxyphenylpyruvate in the cytosol. L-Tyrosine:2-oxoglutarate aminotransferase (EC 2.6.1.1, 2.6.1.1, 2.6.1.9, 2.6.1.5, 2.6.1.57, 2.6.1.9), no gene assigned.

beta-Alanine metabolism
- H2O + NAD + 3-Aminopropanal -> NADH + 2 H+ + beta-Alanine in the cytosol. beta-Aminopropion aldehyde:NAD+ oxidoreductase (EC 1.2.1.3), no gene assigned.
- Acrylyl-CoA + FADH2 -> FAD + Propionyl-CoA in the cytosol. Propanoyl-CoA:(acceptor) 2,3-oxidoreductase (EC 1.3.99.3), no gene assigned.

choline-O-sulfate degradation
- H2O + Choline sulfate -> Sulfate + H+ + Choline in the cytosol. Choline sulfate sulfohydrolase (EC 3.1.6.6), no gene assigned.

Carbon fixation in photosynthetic organisms
- D-fructose-6-phosphate + Glyceraldehyde3-phosphate <-> D-Xylulose5-phosphate + D-Erythrose4-phosphate in the cytosol. D-Fructose 6-phosphate:D-glyceraldehyde-3-phosphate glycolaldehyde (EC 2.2.1.1), no gene assigned.
- Sedoheptulose 1,7-bisphosphate <-> Glycerone-phosphate + D-Erythrose4-phosphate in the cytosol. Sedoheptulose 1,7-bisphosphate D-glyceraldehyde-3-phosphate-lyase (EC 4.1.2.13), no gene assigned.

Biotin metabolism
- PPi + Biotinyl-5-AMP -> ATP + H+ + BIOT in the cytosol. Biotin:CoA ligase (AMP-forming) (EC 6.2.1.11, 6.3.4.9, 6.3.4.10, 6.3.4.11, 6.3.4.15), no gene assigned.
- Biotinyl-5-AMP + Apo-[carboxylase] -> AMP + Holo-[carboxylase] in the cytosol. Biotinyl-5'-AMP:apo-[carboxylase] ligase (AMP-forming) (EC 6.3.4.9, 6.3.4.10, 6.3.4.11, 6.3.4.15), no gene assigned.

Tyrosine metabolism
- H2O + 3-Fumarylpyruvate -> Pyruvate + H+ + Fumarate in the cytosol. 3-Fumarylpyruvate acylhydrolase (EC 3.7.1.5), no gene assigned.
- NADH + H+ + 3,4-Dihydroxymandelaldehyde -> NAD + 3,4-Dihydroxyphenylethyleneglycol in the cytosol. 3,4-Dihydroxyphenylethyleneglycol:NAD+ oxidoreductase (EC 1.1.1.1), no gene assigned.

Fatty acid elongation
- CoA + 3-Oxohexanoyl-CoA -> Acetyl-CoA + Butyryl-CoA in the cytosol. Acetyl-CoA:acetyl-CoA C-acetyltransferase (EC 2.3.1.9, 2.3.1.16), no gene assigned.

Inositol phosphate metabolism
- H2O + Inositol 1-phosphate -> Phosphate + H+ + L-Inositol in the cytosol. myo-Inositol 1-phosphate phosphahydrolase (EC 3.1.3.25), no gene assigned.
- H2O + Inositol 4-phosphate -> Phosphate + H+ + L-Inositol in the cytosol. myo-Inositol 4-phosphate phosphahydrolase (EC 3.1.3.25), no gene assigned.

Biosynthesis of siderophore group nonribosomal peptides
- NAD + 2,3-Dihydroxy-2,3-dihydrobenzoate -> NADH + H+ + 2,3-Dihydroxybenzoate in the cytosol. 2,3-dihydro-2,3-dihydroxybenzoate:NAD+ oxidoreductase (EC 1.3.1.28), no gene assigned.

L-idonate degradation
- NADH + H+ + 5-Dehydrogluconate -> NAD + GLCN in the cytosol. D-Gluconate:NAD+ 5-oxidoreductase (EC 1.1.1.69), no gene assigned.
- NADPH + H+ + 5-Dehydrogluconate -> NADP + GLCN in the cytosol. D-Gluconate:NADP+ 5-oxidoreductase (EC 1.1.1.69), no gene assigned.

sedoheptulose bisphosphate bypass
- ATP + Sedoheptulose7-phosphate -> ADP + Sedoheptulose 1,7-bisphosphate in the cytosol. ATP:Sedoheptulose 7-phosphate 1-phosphotransferase (EC 2.7.1.11), no gene assigned.

L-lysine biosynthesis I
- Pyruvate + L-Aspartate4-semialdehyde -> 2 H2O + H+ + Dihydrodipicolinate in the cytosol. L-Aspartate-4-semialdehyde hydro-lyase (adding pyruvate and (EC 4.2.1.52), no gene assigned.

C5-Branched dibasic acid metabolism
- Succinyl-CoA + Itaconate <-> Succinate + Itaconyl-CoA in the cytosol. Succinyl-CoA:citramalate CoA-transferase (EC 2.8.3.7), no gene assigned.

glycocholate metabolism (bacteria)
- NADH + H+ + 3alpha,12alpha-Dihydroxy-7-oxo-5beta-cholanate -> NAD + Cholate in the cytosol. 3alpha,7alpha,12alpha-Trihydroxy-5beta-cholanate:NAD+ (EC 1.1.1.159), no gene assigned.

superpathway of seleno-compound metabolism
- O-Acetyl-L-serine + Selenide <-> Acetate + H+ + Selenocysteine in the cytosol. O3-Acetyl-L-serine acetate-lyase (adding hydrogen sulfide) (EC 2.5.1.47), no gene assigned.

Steroid hormone biosynthesis
- H2O + Estrone 3-sulfate -> Sulfate + H+ + Estrone in the cytosol. Estrone 3-sulfate sulfohydrolase (EC 3.1.6.1), no gene assigned.

D-Arginine and D-ornithine metabolism
- H2O + NADP + 2,4-Diaminopentanoate <-> NADPH + NH3 + H+ + 2-Amino-4-oxopentanoate in the cytosol. D-threo-2,4-diaminopentanoate:NADP+ oxidoreductase(phosphorylating) (EC 1.2.1.12, 1.4.1.12), no gene assigned.

lactose degradation II
- H2O + 3-Ketolactose -> beta-D-Glucose + 3-Keto-beta-D-galactose in the cytosol. 3-Ketolactose galactohydrolase (EC 3.2.1.23), no gene assigned.

Chlorocyclohexane and chlorobenzene degradation
- H2O + Chloroacetic acid <-> H+ + Cl- + Glycolate in the cytosol. Chloroacetic acid halidohydrolase (EC 3.8.1.2, 3.8.1.3), no gene assigned.

Styrene degradation
- H2O + Acrylamide -> NH3 + Acrylate in the cytosol. AMID5 (EC 3.5.1.4), no gene assigned.

poly(ribitol phosphate) wall teichoic acid biosynthesis I (B. subtilis)
- UDP-N-acetyl-D-mannosamine + Undecaprenyl diphospho N-acetyl-glucosamine <-> UDP + N-Acetyl-beta-D-mannosaminyl-1,4-N-acetyl-D- glucosaminyldiphosphoundecaprenol in the cytosol. UDP-N-acetyl-D-mannosamine:N-acetyl-beta-D- (EC 2.4.1.187), no gene assigned.

acetyl-CoA fermentation to butanoate II
- NADPH + H+ + Acetoacetyl-CoA -> NADP + 3-Hydroxybutanoyl-CoA in the cytosol. (S)-3-Hydroxybutanoyl-CoA:NADP+ oxidoreductase (EC 1.1.1.157), no gene assigned.

Aminobenzoate degradation
- H2O + Benzamide -> NH3 + Benzoate in the cytosol. Acylamide aminohydrolase (EC 3.5.1.4), no gene assigned.

Butirosin and neomycin biosynthesis
- NADH + FMN + H+ -> NAD + FMNH2 in the cytosol. FMNH2:NAD+ oxidoreductase (EC 1.5.1.29), no gene assigned.
- NADPH + FMN + H+ -> NADP + FMNH2 in the cytosol. FMNH2:NADP+ oxidoreductase (EC 1.5.1.29), no gene assigned.

Limonene and pinene degradation
- H2O + NAD + Perillaldehyde -> NADH + 2 H+ + Perillic acid in the cytosol. Aldehyde:NAD+ oxidoreductase (EC 1.2.1.3), no gene assigned.

Biosynthesis of ansamycins
- ribose-5-phosphate + Aminofructose 6-phosphate -> Sedoheptulose7-phosphate + Iminoerythrose 4-phosphate in the cytosol. sedoheptulose-7-phosphate:D-glyceraldehyde-3-phosphate (EC 2.2.1.1), no gene assigned.

Biosynthesis of vancomycin group antibiotics
- FMN + (S)-4-Hydroxymandelate -> FMNH2 + 4-Hydroxybenzoylformate in the cytosol. rxn04482, no gene assigned.

Naphthalene degradation
- NADH + H+ + 1-Naphthaldehyde -> NAD + 1-Naphthalenemethanol in the cytosol. alcohol:NAD+ oxidoreductase (EC 1.1.1.1), no gene assigned.
- NADH + H+ + 2-Naphthaldehyde -> NAD + (2-Naphthyl)methanol in the cytosol. alcohol:NAD+ oxidoreductase (EC 1.1.1.1), no gene assigned.

Caprolactam degradation
- FADH2 + 5-Carboxy-2-pentenoyl-CoA -> FAD + Adipyl-CoA in the cytosol. dicarboxylate acyl-coa dehydrogenase (c6:0) (EC 1.3.99.-), no gene assigned.

adenosylcobalamin biosynthesis II (aerobic)
- S-Adenosyl-homocysteine + H+ + Precorrin 2 -> S-Adenosyl-L-methionine + Precorrin 1 in the cytosol. S-adenosyl-L-methionine:precorrin-1 C-methyltransferase (EC 2.1.1.107), no gene assigned.
- S-Adenosyl-homocysteine + H+ + Precorrin 1 -> S-Adenosyl-L-methionine + UroporphyrinogenIII in the cytosol. S-adenosyl-L-methionine:uroporphyrinogen-III C-methyltransferase (EC 2.1.1.107), no gene assigned.

oxalate degradation II
- Oxalate + Formyl-CoA <-> Formate + Oxalyl-CoA in the cytosol. formyl-CoA:oxalate CoA-transferase (EC 2.8.3.16), no gene assigned.

S-adenosyl-L-methionine cycle I
- S-Ribosylhomocysteine -> Homocysteine + 4-5-dihydroxy-2-3-pentanedione in the cytosol. S-(5-deoxy-D-ribos-5-yl)-L-homocysteine homocysteine-lyase (EC 4.4.1.21), no gene assigned.

Ether lipid metabolism
- Acyl-CoA + 1-Alkyl-sn-glycero-3-phosphate -> CoA + 2-Acyl-1-alkyl-sn-glycero-3-phosphate in the cytosol. Acetyl-CoA:1-alkyl-sn-glycero-3-phosphate 2-O-acetyltransferase (EC 2.3.1.51), no gene assigned.

Glycosphingolipid biosynthesis - ganglio series
- H2O + GM2 -> N-Acetyl-D-chondrosamine + GM3 in the cytosol. N-Acetyl-D-galactosaminyl-(N-acetylneuraminyl)-D-galactosyl-D- (EC 3.2.1.52), no gene assigned.

Penicillin and cephalosporin biosynthesis
- H2O + Penam -> H+ + Penicilloic acid in the cytosol. Penicillin hydrolase (EC 3.5.2.6), no gene assigned.

UREA CYCLE
- 2 ATP + NH3 + H2CO3 -> 2 ADP + Phosphate + H+ + Carbamoylphosphate in the cytosol. rxn07456 (EC 6.3.5.5), no gene assigned.

vancomycin resistance I
- H2O + Ala-Ala <-> 2 D-Alanine in the cytosol. D-Ala-D-Ala dipeptidase (EC 3.4.13.22, 3.4.17.14), no gene assigned.

Biosynthesis of unsaturated fatty acids
- NADPH + H+ + 3-Oxostearoyl-CoA -> NADP + 3-Hydroxystearoyl-CoA in the cytosol. rxn07573 (EC 1.1.1.-), no gene assigned.

enterobacterial common antigen biosynthesis
- UDP-N-acetylglucosamine + Undecaprenylphosphate <-> UMP + Undecaprenyl diphospho N-acetyl-glucosamine in the cytosol. UDP-N-acetylglucosamine:undecaprenylphosphate N-acetylglucosamine -1-phosphate transferase (EC 2.7.8.33), no gene assigned.

spermine and spermidine degradation I
- Acetyl-CoA + Spermidine -> CoA + H+ + N1-Acetylspermidine in the cytosol. Spermidine acetyltransferase (EC 2.3.1.57), no gene assigned.

superpathway of phospholipid biosynthesis I (bacteria)
- Glycerol-3-phosphate + strcoa -> CoA + 1-octadecanoyl-sn-glycerol 3-phosphate in the cytosol. stearoyl-glycerol-3-phosphate O-acyltransferase (EC 2.3.1.15), no gene assigned.

Phosphonate and phosphinate metabolism
- Acetyl-CoA + Demethylphosphinothricin <-> CoA + N-Adpt in the cytosol. acetyl-CoA:demethylphosphinothricin N-acetyltransferase (EC 2.3.1.-, 2.3.1.183), no gene assigned.

ATP biosynthesis
- ADP [cytosol] + Phosphate [cytosol] + 4 H+ [extracellularC] -> H2O [cytosol] + ATP [cytosol] + 3 H+ [cytosol]. ATP synthase (four protons for one ATP) (periplasm) (EC 3.6.3.14, 7.1.2.2), no gene assigned.

L-leucine degradation I
- ADP + Phosphate + Isovaleryl-CoA -> ATP + CoA + Isovaleric acid in the cytosol. 4-Methyl-2-oxopentanoate:NAD+ oxidoreductase (EC 1.2.1.25), no gene assigned.